Phenylacetate degradation in Oceanihabitans sediminis

Class: Aromatic compound metabolism. Proteins placed by automatic annotation (unreviewed entries).

Member: phenylacetate--CoA ligase (EC 6.2.1.30). Genes: DU428_00130 (A0A368P4N0)
  2-phenylacetate + ATP + CoA = phenylacetyl-CoA + AMP + diphosphate [RHEA:20956]
